IMP biosynthesis via de novo pathway in Neptunomonas japonica JAMM 1380

Class: Purine metabolism. Proteins placed by automatic annotation (unreviewed entries).

Sub-pathway: IMP from 5-formamido-1-(5-phospho-D-ribosyl)imidazole-4-carboxamide
Step 1 of 1: IMP cyclohydrolase (EC 3.5.4.10); phosphoribosylaminoimidazolecarboxamide formyltransferase (EC 2.1.2.3). Genes: purH (NEJAP_2980, A0A7R6PC11)
  IMP + H2O = 5-formamido-1-(5-phospho-D-ribosyl)imidazole-4-carboxamide [RHEA:18445]
  (6R)-10-formyltetrahydrofolate + 5-amino-1-(5-phospho-beta-D-ribosyl)imidazole-4-carboxamide = 5-formamido-1-(5-phospho-D-ribosyl)imidazole-4-carboxamide + (6S)-5,6,7,8-tetrahydrofolate [RHEA:22192]

Sub-pathway: N(1)-(5-phospho-D-ribosyl)glycinamide from 5-phospho-alpha-D-ribose 1-diphosphate
Step 1 of 2: amidophosphoribosyltransferase (EC 2.4.2.14). Genes: purF (NEJAP_1483, A0A7R6PS73)
  5-phospho-beta-D-ribosylamine + L-glutamate + diphosphate = 5-phospho-alpha-D-ribose 1-diphosphate + L-glutamine + H2O [RHEA:14905]
Step 2 of 2: phosphoribosylamine--glycine ligase (EC 6.3.4.13). Genes: purD (NEJAP_2981, A0A7R6PUU6)
  5-phospho-beta-D-ribosylamine + glycine + ATP = N(1)-(5-phospho-beta-D-ribosyl)glycinamide + ADP + phosphate + H(+) [RHEA:17453]

Sub-pathway: N(2)-formyl-N(1)-(5-phospho-D-ribosyl)glycinamide from N(1)-(5-phospho-D-ribosyl)glycinamide (10-formyl THF route)
Step 1 of 1: phosphoribosylglycinamide formyltransferase 1 (EC 2.1.2.2). Genes: purN (NEJAP_2126, A0A7R6SVX9)
  N(1)-(5-phospho-beta-D-ribosyl)glycinamide + (6R)-10-formyltetrahydrofolate = N(2)-formyl-N(1)-(5-phospho-beta-D-ribosyl)glycinamide + (6S)-5,6,7,8-tetrahydrofolate + H(+) [RHEA:15053]

Sub-pathway: 5-amino-1-(5-phospho-D-ribosyl)imidazole from N(2)-formyl-N(1)-(5-phospho-D-ribosyl)glycinamide
Step 1 of 2: phosphoribosylformylglycinamidine synthase (EC 6.3.5.3). Genes: purL (NEJAP_0870, A0A7R6PLV1)
  N(2)-formyl-N(1)-(5-phospho-beta-D-ribosyl)glycinamide + L-glutamine + ATP + H2O = 2-formamido-N(1)-(5-O-phospho-beta-D-ribosyl)acetamidine + L-glutamate + ADP + phosphate + H(+) [RHEA:17129]
Step 2 of 2: phosphoribosylformylglycinamidine cyclo-ligase (EC 6.3.3.1). Genes: purM (NEJAP_2125, A0A7R6PV19)
  2-formamido-N(1)-(5-O-phospho-beta-D-ribosyl)acetamidine + ATP = 5-amino-1-(5-phospho-beta-D-ribosyl)imidazole + ADP + phosphate + H(+) [RHEA:23032]

Sub-pathway: 5-amino-1-(5-phospho-D-ribosyl)imidazole-4-carboxylate from 5-amino-1-(5-phospho-D-ribosyl)imidazole (N5-CAIR route)
Step 1 of 2: 5-(carboxyamino)imidazole ribonucleotide synthase (EC 6.3.4.18). Genes: purK (NEJAP_0376, A0A7R6SUC1)
  5-amino-1-(5-phospho-beta-D-ribosyl)imidazole + hydrogencarbonate + ATP = 5-carboxyamino-1-(5-phospho-D-ribosyl)imidazole + ADP + phosphate + 2 H(+) [RHEA:19317]
Step 2 of 2: 5-(carboxyamino)imidazole ribonucleotide mutase (EC 5.4.99.18). Genes: purE (NEJAP_0375, A0A7R6PRS9)
  5-carboxyamino-1-(5-phospho-D-ribosyl)imidazole + H(+) = 5-amino-1-(5-phospho-D-ribosyl)imidazole-4-carboxylate [RHEA:13193]

Sub-pathway: 5-amino-1-(5-phospho-D-ribosyl)imidazole-4-carboxamide from 5-amino-1-(5-phospho-D-ribosyl)imidazole-4-carboxylate
Step 1 of 2: phosphoribosylaminoimidazolesuccinocarboxamide synthase (EC 6.3.2.6). Genes: purC (NEJAP_0520, A0A7R6PE81)
  5-amino-1-(5-phospho-D-ribosyl)imidazole-4-carboxylate + L-aspartate + ATP = (2S)-2-[5-amino-1-(5-phospho-beta-D-ribosyl)imidazole-4-carboxamido]succinate + ADP + phosphate + 2 H(+) [RHEA:22628]
Step 2 of 2: adenylosuccinate lyase (EC 4.3.2.2). Genes: purB (NEJAP_2038, A0A7R6SWR5)
  (2S)-2-[5-amino-1-(5-phospho-beta-D-ribosyl)imidazole-4-carboxamido]succinate = 5-amino-1-(5-phospho-beta-D-ribosyl)imidazole-4-carboxamide + fumarate [RHEA:23920]
  N(6)-(1,2-dicarboxyethyl)-AMP = fumarate + AMP [RHEA:16853]

Sub-pathway: formate from 10-formyl-5,6,7,8-tetrahydrofolate
Step 1 of 1: formyltetrahydrofolate deformylase (EC 3.5.1.10). Genes: purU (NEJAP_0606, A0A7R6P774), purU (NEJAP_2819, A0A7R6PE07), purU (NEJAP_2697, A0A7R6PLZ3), purU (NEJAP_0126, A0A7R6PPH6)
  (6R)-10-formyltetrahydrofolate + H2O = (6S)-5,6,7,8-tetrahydrofolate + formate + H(+) [RHEA:19833]
